Siroheme biosynthesis in Micromonospora humi

Class: Porphyrin-containing compound metabolism. Proteins placed by automatic annotation (unreviewed entries).

Sub-pathway: sirohydrochlorin from precorrin-2
Step 1 of 1: precorrin-2 dehydrogenase (EC 1.3.1.76). Genes: GA0070213_114127 (A0A1C5JVN1)
  precorrin-2 + NAD(+) = sirohydrochlorin + NADH + 2 H(+) [RHEA:15613]
